Poly-(R)-3-hydroxybutanoate biosynthesis in Plasticicumulans acidivorans

Class: Biopolymer metabolism. Proteins placed by automatic annotation (unreviewed entries).

Other members. Genes: C7443_1193 (A0A317MPN8), C7443_1194 (A0A317MRG3)
